Enterobactin biosynthesis in Pseudomonas alkylphenolica

Class: Siderophore biosynthesis. Proteins placed by automatic annotation (unreviewed entries).

Member. Genes: GPJ81_06755 (A0A6I6H7K9)
  apo-[peptidyl-carrier protein] + CoA = holo-[peptidyl-carrier protein] + adenosine 3',5'-bisphosphate + H(+) [RHEA:46228]
  apo-[aryl-carrier protein] + CoA = holo-[aryl-carrier protein] + adenosine 3',5'-bisphosphate + H(+) [RHEA:48404]
